One subsystem of EMBL GEMs Weissella bombi R 53094, a genome-scale metabolic model of Weissella bombi R 53094: 10 reactions and 9 genes.
The model file names no subsystems; reactions are grouped by the subsystem or pathway that their identifiers have in BiGG, VMH, KEGG or MetaCyc, so a group may be only a fragment of its pathway.

1. Arabinose reductase, EC 1.1.1.2, 1.1.1.21
   L-Arabinose + H+ + Nicotinamide adenine dinucleotide phosphate - reduced <=> Nicotinamide adenine dinucleotide phosphate + L Arabinitol  (cytosol)
   Genes: WP_092461620.1

2. Beta glucosidase  cellobiose, EC 3.2.1.21, 3.2.1.74
   H2O + Cellobiose => 2 D-Glucose  (extracellular space)
   Genes: WP_092461402.1

3. Beta glucosidase  methyl alpha D glucoside, EC 3.2.1.21
   H2O + Alpha Methyl D glucoside => D-Glucose + Methanol  (extracellular space)
   Genes: WP_092461402.1

4. Beta glucosidase, EC 3.2.1.21
   H2O + Beta Methylglucoside => D-Glucose + Methanol  (extracellular space)
   Genes: WP_092461402.1

5. Glyoxalate carboligase, EC 4.1.1.47
   2 Glyoxylate + H+ => CO2 + 2 Hydroxy 3 oxopropanoate  (cytosol)
   Genes: WP_092463636.1

6. 2 hydroxy 3 oxopropionate reductase  NAD, EC 1.1.1, 1.1.1.60
   (R)-Glycerate + Nicotinamide adenine dinucleotide <=> H+ + Nicotinamide adenine dinucleotide - reduced + 2 Hydroxy 3 oxopropanoate  (cytosol)
   Genes: WP_092463805.1

7. Gluconokinase, EC 2.7.1.12
   ATP + D Gluconate => 6-Phospho-D-gluconate + ADP + H+  (cytosol)
   Genes: WP_092461445.1

8. Alpha N arabinofuranosidase
   3 H2O + Alpha L Arabinan => 3 L-Arabinose  (extracellular space)
   Genes: WP_092461595.1 or WP_092463372.1

9. Maltodextrin glucosidase  dextrin
   2 H2O + Dextrin => 2 D-Glucose  (cytosol)
   Genes: WP_092461396.1

10. Salicin 6 phosphate glucohydrolase, EC 3.2.1.86
   H2O + Salicin 6-phosphate => D-Glucose 6-phosphate + 2 Hydroxymethyl phenol  (cytosol)
   Genes: WP_092462106.1

Genes: WP_092461620.1, WP_092461402.1, WP_092463636.1, WP_092461445.1, WP_092463805.1, WP_092461595.1, WP_092463372.1, WP_092461396.1, WP_092462106.1

Subsystem: Carbohydrates and related molecules